Glycosphingolipid biosynthesis - globo and isoglobo series - Bipolaris sorokiniana
KEGG pathway bsc00603
Organism: Bipolaris sorokiniana (Eukaryotes > Fungi > Ascomycetes > Dothideomycetes)
Derived from the reference map by orthology, which does not show that the pathway is active here.
Class: Metabolism > Glycan biosynthesis and metabolism

Reactions:
* Globotriaosylceramide => Lactosylceramide. H2O + Globotriaosylceramide <=> D-Galactose + Lactosylceramide (R05961, EC 3.2.1.22). Catalysed by alpha-galactosidase: COCSADRAFT_136317, COCSADRAFT_27614, COCSADRAFT_134014, COCSADRAFT_174714.
* Globoside => Globotriaosylceramide. H2O + Globoside <=> N-Acetyl-D-galactosamine + Globotriaosylceramide (R05963, EC 3.2.1.52). Catalysed by hexosaminidase: COCSADRAFT_185520, COCSADRAFT_90769, COCSADRAFT_33675.
